Membrane bioenergetics in Rhodococcus coprophilus NBRC 100603
Subsystem of EMBL GEMs Rhodococcus coprophilus NBRC 100603, a genome-scale metabolic model of Rhodococcus coprophilus NBRC 100603. It holds 3 reactions and 2 genes.
The model file names no subsystems; reactions are grouped by the subsystem or pathway that their identifiers have in BiGG, VMH, KEGG or MetaCyc, so a group may be only a fragment of its pathway.

- FMN + H+ + NADPH => NADP+ + Flavin mononucleotide reduced in the cytosol. FMN reductase  NADPH dependent, no gene assigned.
- 2 H+ [cytosol] + 0.5 O2 [cytosol] + Menaquinol 7 [cytosol] => H2O [cytosol] + 2 H+ [extracellular space] + Menaquinone 7 [cytosol]. Menaquinol oxidase  71 protons, no gene assigned.
- H+ + NADH + Menaquinone 7 => NAD+ + Menaquinol 7 in the cytosol. NADH dehydrogenase  Menaquinone 7  no proton, encoded by WP_072698139.1 or WP_084722517.1.